Organism: Burkholderia gladioli BSR3. Proteins placed by automatic annotation (unreviewed entries).

Member: cellulose synthase (UDP-forming) (EC 2.4.1.12). Genes: bgla_2g28030 (F2LPJ7)
  [(1->4)-beta-D-glucosyl](n) + UDP-alpha-D-glucose = [(1->4)-beta-D-glucosyl](n+1) + UDP + H(+) [RHEA:19929]
Other members. Genes: bgla_2g28040 (F2LPJ8), bgla_2g28060 (F2LPK0)

Pathway: bacterial cellulose biosynthesis (glycan metabolism) in Burkholderia gladioli BSR3.
